# Integrated stress response (ISR) signaling pathway - Proteiniborus sp. MB09-C3
KEGG pathway prom04156
Organism: Proteiniborus sp. MB09-C3 (Prokaryotes > Bacteria > Clostridia > Proteiniborus)
Derived from the reference map by orthology, which does not show that the pathway is active here.
Only part of this genome's gene assignments is listed here.
Class: Cellular Processes > Cell growth and death

## Genes
dnaK (QO263_10995): molecular chaperone DnaK [K04043]
groL (QO263_17975): chaperonin GroEL [K04077; EC 5.6.1.7]
htpG (QO263_10780): molecular chaperone HtpG [K04079]
